UDP-alpha-D-glucuronate biosynthesis in Streptomyces piniterrae

Class: Nucleotide-sugar biosynthesis. Proteins placed by automatic annotation (unreviewed entries).

Sub-pathway: UDP-alpha-D-glucuronate from UDP-alpha-D-glucose
Step 1 of 1: UDP-glucose 6-dehydrogenase (EC 1.1.1.22). Genes: FCH28_34250 (A0A4U0MNU9)
  UDP-alpha-D-glucose + 2 NAD(+) + H2O = UDP-alpha-D-glucuronate + 2 NADH + 3 H(+) [RHEA:23596]
